Pathway: Oxidative phosphorylation - Legionella lansingensis
KEGG pathway llg00190
Organism: Legionella lansingensis (Prokaryotes > Bacteria > other Gammaproteobacteria > Legionella)
The steps and any description are KEGG's general ones. This genome's genes are matched to them by orthology.
Class: Metabolism > Energy metabolism

[Reactions]
Succinate + Quinone => Fumarate + Hydroquinone. Quinone + Succinate <=> Hydroquinone + Fumarate (R02164, EC 1.3.5.1). Catalysed by succinate dehydrogenase flavoprotein subunit: sdhA (44548918_02448); succinate dehydrogenase iron-sulfur subunit: sdhB (44548918_02447); succinate dehydrogenase cytochrome b subunit: sdhC (44548918_02450); succinate dehydrogenase membrane anchor subunit: sdhD (44548918_02449).
Ubiquinone + NADH + H+ => Ubiquinol + NAD+. Ubiquinone + NADH + H+ + 4 H+ <=> Ubiquinol + NAD+ + 4 H+ (R11945, EC 7.1.1.2). Catalysed by NADH-quinone oxidoreductase subunit A: nuoA (44548918_02508); NADH-quinone oxidoreductase subunit B: nuoB (44548918_02507); NADH-quinone oxidoreductase subunit C: nuoC (44548918_02506); NADH-quinone oxidoreductase subunit D: nuoD (44548918_02505); NADH-quinone oxidoreductase subunit E: nuoE (44548918_02504); NADH-quinone oxidoreductase subunit F: nqo1 (44548918_02503); NADH-quinone oxidoreductase subunit G: nuoG (44548918_02502); NADH-quinone oxidoreductase subunit H: nuoH (44548918_02501); NADH-quinone oxidoreductase subunit I: nuoI (44548918_02500); NADH-quinone oxidoreductase subunit J: nuoJ (44548918_02499); NADH-quinone oxidoreductase subunit K: nuoK (44548918_02498); NADH-quinone oxidoreductase subunit L: nuoL (44548918_02497); NADH-quinone oxidoreductase subunit M: nuoM (44548918_02496); NADH-quinone oxidoreductase subunit N: nuoN (44548918_02495).

[Other genes on the map]
ndh (44548918_01322): respiratory NADH dehydrogenase 2/cupric reductase [K03885; EC 1.6.5.9]
petA (44548918_02290): ubiquinol-cytochrome c reductase, iron-sulfur subunit [K00411; EC 7.1.1.8]
qcrB (44548918_02289): ubiquinol-cytochrome c reductase cytochrome b subunit [K00412]
petC (44548918_02288): ubiquinol-cytochrome c reductase cytochrome c1 subunit [K00413]
ctaB (44548918_02159): polyprenyltransferase (cytochrome oxidase assembly factor) [K02257; EC 2.5.1.141]
ctaE (44548918_00059): cytochrome c oxidase subunit III [K02276; EC 7.1.1.9]
cyoB (44548918_00057): cytochrome c oxidase subunit I [K02274; EC 7.1.1.9]
cyoA (44548918_00056): cytochrome c oxidase subunit II [K02275; EC 7.1.1.9]
ctaG (44548918_00058): cytochrome c oxidase, assembly transmembrane protein CoxG [K02258]
ctaA (44548918_02160): cytochrome c oxidase assembly protein [K02259; EC 1.17.99.9]
appC (44548918_01027): cytochrome D ubiquinol oxidase subunit I [K00425; EC 7.1.1.7]
cydB (44548918_01028): cytochrome D ubiquinol oxidase subunit II, cyanide insensitive [K00426; EC 7.1.1.7]
atpA (44548918_02677): ATP synthase F1 subunit alpha [K02111; EC 7.1.2.2, 7.2.2.1]
atpD (44548918_02675): H+-transporting ATP synthase beta chain [K02112; EC 7.1.2.2, 7.2.2.1]
atpG (44548918_02676): F-type H -transporting ATPase gamma chain [K02115]
atpH (44548918_02678): ATP synthase F1 subunit delta [K02113]
atpC (44548918_02674): F1 sector of membrane-bound ATP synthase, epsilon subunit [K02114]
atpB (44548918_02681): H+-transporting ATP synthase chain a [K02108]
atpF (44548918_02679): H+-transporting ATP synthase chain b [K02109]
atpE (44548918_02680): H+-transporting ATP synthase chain c [K02110]
ppa (44548918_02482): inorganic pyrophosphatase [K01507; EC 3.6.1.1]
ppk (44548918_00200): polyphosphate kinase [K00937; EC 2.7.4.1]

[Modules complete in this genome]
NADH:quinone oxidoreductase, prokaryotes (M00144)
Succinate dehydrogenase, prokaryotes (M00149)
Cytochrome bc1 complex respiratory unit (M00151)
Cytochrome c oxidase, prokaryotes (M00155)
F-type ATPase, prokaryotes and chloroplasts (M00157)
